Organism: Selaginella moellendorffii
Source: MapMan bin assignment (PLAZA 5.0)

Component NQO1 (1):
SMO141G0212

Component NQO2 (1):
SMO361G0598

Component NQO3 (1):
SMO331G0029

MapMan bin: Cellular respiration > oxidative phosphorylation > NADH dehydrogenase complex > module N (electron input)
Identifier: 2.4.1.1
Parent bin: Cellular respiration > oxidative phosphorylation > NADH dehydrogenase complex
Child terms with annotated genes: Cellular respiration > oxidative phosphorylation > NADH dehydrogenase complex > module N (electron input) > component NQO1 (1); Cellular respiration > oxidative phosphorylation > NADH dehydrogenase complex > module N (electron input) > component NQO2 (1); Cellular respiration > oxidative phosphorylation > NADH dehydrogenase complex > module N (electron input) > component NQO3 (1)
